# Thiamine metabolism - Halalkalicoccus jeotgali
KEGG pathway hje00730
Organism: Halalkalicoccus jeotgali (Prokaryotes > Archaea > Methanobacteriota > Halalkalicoccus)
Projected from a reference pathway through KEGG orthologs, so not all of it need apply to this organism.
Class: Metabolism > Metabolism of cofactors and vitamins

[Thiamine biosynthesis, archaea, AIR (+ NAD+) => TMP/TPP (module M00896, partly present)]
Step 1: Glycine + NAD+ => ADP-5-ethyl-4-methylthiazole-2-carboxylate. NAD+ + Glycine + Hydrogen sulfide <=> Nicotinamide + ADP-5-ethyl-4-methylthiazole-2-carboxylate + 3 H2O (R12026, EC 2.4.2.59). Catalysed by sulfide-dependent adenosine diphosphate thiazole synthase: HacjB3_12970.
Step 2: ADP-5-ethyl-4-methylthiazole-2-carboxylate => 2-(2-Carboxy-4-methylthiazol-5-yl)ethyl phosphate. Reaction R10711. No gene is listed for this step.
Step 3: New starting compound: Aminoimidazole ribotide => 4-Amino-2-methyl-5-(phosphooxymethyl)pyrimidine. Reaction R03472. No gene is listed for this step.
Step 4: 4-Amino-2-methyl-5-(phosphooxymethyl)pyrimidine => 4-Amino-5-hydroxymethyl-2-methylpyrimidine diphosphate. ATP + 4-Amino-2-methyl-5-(phosphooxymethyl)pyrimidine <=> ADP + 4-Amino-5-hydroxymethyl-2-methylpyrimidine diphosphate (R04509, EC 2.7.4.7). Catalysed by hydroxymethylpyrimidine kinase / phosphomethylpyrimidine kinase / thiamine-phosphate diphosphorylase: HacjB3_14355.
Step 5: 4-Amino-5-hydroxymethyl-2-methylpyrimidine diphosphate + 2-(2-Carboxy-4-methylthiazol-5-yl)ethyl phosphate => Thiamin monophosphate. 4-Amino-5-hydroxymethyl-2-methylpyrimidine diphosphate + 2-(2-Carboxy-4-methylthiazol-5-yl)ethyl phosphate <=> Thiamin monophosphate + Diphosphate + CO2 (R10712, EC 2.5.1.3). Catalysed by hydroxymethylpyrimidine kinase / phosphomethylpyrimidine kinase / thiamine-phosphate diphosphorylase: HacjB3_14355.
Step 6: Thiamin monophosphate => Thiamin diphosphate. ATP + Thiamin monophosphate <=> ADP + Thiamin diphosphate (R00617, EC 2.7.4.16). Catalysed by thiamine-monophosphate kinase: HacjB3_04280.

[Thiamine salvage pathway, HMP/HET => TMP (module M00899, partly present)]
Step 1: 5-(2-Hydroxyethyl)-4-methylthiazole => 4-Methyl-5-(2-phosphooxyethyl)thiazole. Reaction R04448. No gene is listed for this step.
Step 2: New starting compound: 4-Amino-5-hydroxymethyl-2-methylpyrimidine => 4-Amino-2-methyl-5-(phosphooxymethyl)pyrimidine. ATP + 4-Amino-5-hydroxymethyl-2-methylpyrimidine <=> ADP + 4-Amino-2-methyl-5-(phosphooxymethyl)pyrimidine (R03471, EC 2.7.1.49). Catalysed by hydroxymethylpyrimidine kinase / phosphomethylpyrimidine kinase / thiamine-phosphate diphosphorylase: HacjB3_14355.
Step 3: 4-Amino-2-methyl-5-(phosphooxymethyl)pyrimidine => 4-Amino-5-hydroxymethyl-2-methylpyrimidine diphosphate. Reaction R04509 (HacjB3_14355), as in step 4 of module M00896.
Step 4: 4-Amino-5-hydroxymethyl-2-methylpyrimidine diphosphate + 4-Methyl-5-(2-phosphooxyethyl)thiazole => Thiamin monophosphate. 4-Amino-5-hydroxymethyl-2-methylpyrimidine diphosphate + 4-Methyl-5-(2-phosphooxyethyl)thiazole <=> Diphosphate + Thiamin monophosphate (R03223, EC 2.5.1.3). Catalysed by hydroxymethylpyrimidine kinase / phosphomethylpyrimidine kinase / thiamine-phosphate diphosphorylase: HacjB3_14355.

[Further reactions]
- Adenylyl-[sulfur-carrier protein] => Thiocarboxy-[sulfur-carrier protein]. [Enzyme]-S-sulfanylcysteine + Adenylyl-[sulfur-carrier protein] + Reduced acceptor <=> AMP + Thiocarboxy-[sulfur-carrier protein] + [Enzyme]-cysteine + Acceptor (R07461, EC 2.8.1.4). Catalysed by tRNA uracil 4-sulfurtransferase: HacjB3_07915.
- Thiamin diphosphate => Thiamin triphosphate. Thiamin diphosphate + ADP <=> Thiamin triphosphate + AMP (R11319, EC 2.7.4.3). Catalysed by adenylate kinase: HacjB3_05720.
- Thiamine => 4-Amino-5-hydroxymethyl-2-methylpyrimidine + 5-(2-Hydroxyethyl)-4-methylthiazole. Thiamine + H2O <=> 4-Amino-5-hydroxymethyl-2-methylpyrimidine + 5-(2-Hydroxyethyl)-4-methylthiazole + H+ (R02133, EC 3.5.99.2). Catalysed by thiaminase (transcriptional activator TenA): HacjB3_01130, HacjB3_01135.
- N-Formyl-4-amino-5-aminomethyl-2-methylpyrimidine => 4-Amino-5-aminomethyl-2-methylpyrimidine. N-Formyl-4-amino-5-aminomethyl-2-methylpyrimidine + H2O <=> 4-Amino-5-aminomethyl-2-methylpyrimidine + Formate (R11313, EC 3.5.1.-). Catalysed by formylaminopyrimidine deformylase: HacjB3_18508.
- 4-Amino-5-aminomethyl-2-methylpyrimidine => 4-Amino-5-hydroxymethyl-2-methylpyrimidine. 4-Amino-5-aminomethyl-2-methylpyrimidine + H2O <=> 4-Amino-5-hydroxymethyl-2-methylpyrimidine + Ammonia (R09993, EC 3.5.99.2). Catalysed by thiaminase (transcriptional activator TenA): HacjB3_01130, HacjB3_01135.

[Compounds on the reference map, across all species]
NAD+; Pyridoxal phosphate; Pyruvate; Glycine; Thiamin diphosphate; L-Tyrosine; L-Cysteine; D-Glyceraldehyde 3-phosphate; Thiamine; Thiamin monophosphate; 4-Amino-5-hydroxymethyl-2-methylpyrimidine; Thiamine acetic acid; Thiamin triphosphate; Aminoimidazole ribotide; 5-(2-Hydroxyethyl)-4-methylthiazole; 4-Methyl-5-(2-phosphooxyethyl)thiazole; 4-Amino-2-methyl-5-(phosphooxymethyl)pyrimidine; 4-Amino-5-hydroxymethyl-2-methylpyrimidine diphosphate; Thiamine aldehyde; 1-Deoxy-D-xylulose 5-phosphate; Iminoglycine; Sulfur-carrier protein; [Enzyme]-cysteine; [Enzyme]-S-sulfanylcysteine; Adenylyl-[sulfur-carrier protein]; Thiocarboxy-[sulfur-carrier protein]; N-Formyl-4-amino-5-aminomethyl-2-methylpyrimidine; 2-[(2R,5Z)-2-Carboxy-4-methylthiazol-5(2H)-ylidene]ethyl phosphate; 2-(2-Carboxy-4-methylthiazol-5-yl)ethyl phosphate; 4-Amino-5-aminomethyl-2-methylpyrimidine; ADP-5-ethyl-4-methylthiazole-2-carboxylate

[Related pathways]
- Glycolysis / Gluconeogenesis; Purine metabolism; Glycine, serine and threonine metabolism; Cysteine and methionine metabolism; Phenylalanine, tyrosine and tryptophan biosynthesis; Vitamin B6 metabolism
